brassinosteroids inactivation

Organism: Aquilegia coerulea
Source: AcoeruleaCyc enzyme list, placed on PMN pathways by enzyme name (computationally predicted pathway/genome database)

Identifier: PWY-6546
Pathway class: Metabolite Inactivation; Metabolic Clusters; Plant Hormone Degradation
Linked pathways: brassinolide -> brassinosteroid biosynthesis II -> brassinosteroid biosynthesis I; castasterone -> brassinosteroid biosynthesis II -> brassinosteroid biosynthesis I
Evidence in the reference record: experimental
References: PMID 14605216, 16214889

Summary (from the reference record of this pathway):
Brassinosteroids (BR) are growth-promoting plant hormones. Brassinolide is the most active BR, whereas 26-hydroxybrassinolide is an inactive hormone [PMID 14605216]. Two CYP450s have been identified in Arabidopsis to inactivate BR, however via different biochemical mechanisms. CYP734A1 (previously called CYP72B1) was shown, biochemically and genetically, to be a C-26 hydroxylase that inactivates BR by converting brassinolide and castasteron to 26-hydroxybrassinolide and 26-hydroxycastasterone, respectively [PMID 14605216]. CYP72C1 is a homolog of CYP734A1. Although metabolite analysis of CYP72C1 over-expression mutant indicated that brassinolide, castasterone, 6-deoxocastasterone, 3-dehydro-6-deoxoteasterone, 6-deoxotyphasterol and typhasterol are all potential substrates of CYP72C1, no corresponding C-26 hydroxylation products was found [PMID 15773851]. The mode of action for CYP72C1 is unclear. In addition to 26-hydroxylation, BR may be inactivated by 23-O-glucosulation. Over-expression of the Arabidopsis UDP-glucosyltransferase UGT73C5 in Arabidopsis plants led to BR-deficient phenotypes. Feeding the UGT73C5-overexpressing plants with castasterone (CS) and brassinolide (BL) caused a two orders of magnitude increase of 23-O-glucosides of CS and BL. The results suggested a role of glucosylation by UGT73C5 in BR homeostasis [PMID 16214889]. A brassinosteroid sulfotransferase activity was also found in Arabidopsis which indicating another possible route of BR-inactivation [PMID 17039368].

Reaction steps:
1. castasterone + 3'-phosphoadenylyl-sulfate => a castasterone-sulfate + adenosine 3',5'-bisphosphate (EC 2.8.2; RXN-10876)
   no enzyme is linked to this step in the database
2. brassinolide + 3'-phosphoadenylyl-sulfate => a brassinolide sulfate + adenosine 3',5'-bisphosphate (EC 2.8.2; RXN-10875)
   no enzyme is linked to this step in the database
3. brassinolide + UDP-α-D-glucose => brassinolide-23-O-glucoside + UDP + H+ (EC 2.4.1; RXNQT-4397)
   no enzyme is linked to this step in the database
4. castasterone + UDP-α-D-glucose => castasterone-23-O-glucoside + UDP + H+ (EC 2.4.1; RXNQT-4398)
   no enzyme is linked to this step in the database
5. brassinolide + dioxygen + a reduced two electron carrier => 26-hydroxybrassinolide + H2O + an oxidized electron carrier (RXN-11541)
   enzyme: brassinolide C-26 hydroxylase, encoded by Aqcoe5G197200, Aqcoe3G066300, Aqcoe3G067000, Aqcoe4G217800, Aqcoe3G066800, Aqcoe4G239700, Aqcoe4G314900, Aqcoe3G066900, Aqcoe4G295800, Aqcoe4G239600, Aqcoe4G296000, Aqcoe4G121400, Aqcoe4G239300, Aqcoe7G035600, Aqcoe7G239000, Aqcoe7G213000
6. castasterone + dioxygen + a reduced two electron carrier => 26-hydroxycastasterone + H2O + an oxidized electron carrier (EC 1.14.14; RXN-11540)
   enzyme: castasterone C-26 hydroxylase, encoded by Aqcoe5G197200, Aqcoe3G066300, Aqcoe3G067000, Aqcoe4G217800, Aqcoe3G066800, Aqcoe4G239700, Aqcoe4G314900, Aqcoe3G066900, Aqcoe4G295800, Aqcoe4G239600, Aqcoe4G296000, Aqcoe4G121400, Aqcoe4G239300, Aqcoe7G035600, Aqcoe7G239000, Aqcoe7G213000

Genes (16): Aqcoe5G197200, Aqcoe3G066300, Aqcoe3G067000, Aqcoe4G217800, Aqcoe3G066800, Aqcoe4G239700, Aqcoe4G314900, Aqcoe3G066900, Aqcoe4G295800, Aqcoe4G239600, Aqcoe4G296000, Aqcoe4G121400, Aqcoe4G239300, Aqcoe7G035600, Aqcoe7G239000, Aqcoe7G213000
